Organism: Paracoccus onubensis. Proteins placed by automatic annotation (unreviewed entries).

Sub-pathway: iminoaspartate from L-aspartate (oxidase route)
Step 1 of 1: L-aspartate oxidase (EC 1.4.3.16). Genes: D3P04_00300 (A0A418T7R2)
  L-aspartate + O2 = iminosuccinate + H2O2 [RHEA:25876]

Sub-pathway: nicotinate D-ribonucleotide from nicotinate
Step 1 of 1: nicotinate phosphoribosyltransferase (EC 6.3.4.21). Genes: pncB (D3P04_02925, A0A418T3Z3)
  5-phospho-alpha-D-ribose 1-diphosphate + nicotinate + ATP + H2O = nicotinate beta-D-ribonucleotide + ADP + phosphate + diphosphate [RHEA:36163]

Sub-pathway: quinolinate from L-kynurenine
Step 2 of 3: kynureninase (EC 3.7.1.3). Genes: kynU (D3P04_01590, A0A418T859)
  3-hydroxy-L-kynurenine + H2O = 3-hydroxyanthranilate + L-alanine + H(+) [RHEA:25143]
  L-kynurenine + H2O = anthranilate + L-alanine + H(+) [RHEA:16813]

Sub-pathway: quinolinate from iminoaspartate
Step 1 of 1: quinolinate synthase (EC 2.5.1.72). Genes: nadA (D3P04_00295, A0A418T7C9)
  iminosuccinate + dihydroxyacetone phosphate = quinolinate + phosphate + 2 H2O + H(+) [RHEA:25888]

Sub-pathway: nicotinate D-ribonucleotide from quinolinate
Step 1 of 1: nicotinate-nucleotide diphosphorylase (carboxylating) (EC 2.4.2.19). Genes: D3P04_00305 (A0A418T7G3)
  nicotinate beta-D-ribonucleotide + CO2 + diphosphate = quinolinate + 5-phospho-alpha-D-ribose 1-diphosphate + 2 H(+) [RHEA:12733]

Sub-pathway: deamido-NAD(+) from nicotinate D-ribonucleotide
Step 1 of 1: nicotinate-nucleotide adenylyltransferase (EC 2.7.7.18). Genes: nadD (D3P04_17435, A0A418SQJ6)
  nicotinate beta-D-ribonucleotide + ATP + H(+) = deamido-NAD(+) + diphosphate [RHEA:22860]

Sub-pathway: NAD(+) from deamido-NAD(+) (L-Gln route)
Step 1 of 1: NAD(+) synthase (glutamine-hydrolyzing) (EC 6.3.5.1). Genes: nadE (D3P04_03175, A0A418T4A4)
  deamido-NAD(+) + L-glutamine + ATP + H2O = L-glutamate + AMP + diphosphate + NAD(+) + H(+) [RHEA:24384]

Pathway: NAD(+) biosynthesis (cofactor biosynthesis) in Paracoccus onubensis.
